# phosphoinositide metabolic pathway

Organism: Sus scrofa
Source: Rat Genome Database Pathway Ontology annotations
Evidence codes: ISO sequence orthology

Reversible phosphorylation of phosphatidylinositol at the 3, 4, and/or 5 position of the inositol ring with one or more phosphate groups by the action of phosphatidylinositol kinases and phosphatases gives rise to several different phosphoinositides (PIs) whose various distribution is important to cellular membrane identity. PIs are involved in various transport and trafficking, signaling and metabolic pathways. As such, alteration of PIs metabolism is implicated in a wide range of human diseases.

Genes annotated directly: ISO from SMPDB (23):
- AMBRA1 (autophagy and beclin 1 regulator 1)
- BECN1 (beclin 1)
- CDIPT (CDP-diacylglycerol--inositol 3-phosphatidyltransferase)
- EGFR (epidermal growth factor receptor)
- ERBB2 (erb-b2 receptor tyrosine kinase 2)
- FIG4 (FIG4 phosphoinositide 5-phosphatase)
- INPP4B (inositol polyphosphate-4-phosphatase type II B)
- INPP5D (inositol polyphosphate-5-phosphatase D)
- INPP5E (inositol polyphosphate-5-phosphatase E)
- PI4KA (phosphatidylinositol 4-kinase alpha)
- PIK3C2A (phosphatidylinositol-4-phosphate 3-kinase catalytic subunit type 2 alpha)
- PIK3C3 (phosphatidylinositol 3-kinase catalytic subunit type 3)
- PIK3CA (phosphatidylinositol-4,5-bisphosphate 3-kinase catalytic subunit alpha)
- PIK3CD (phosphatidylinositol-4,5-bisphosphate 3-kinase catalytic subunit delta)
- PIK3R1 (phosphoinositide-3-kinase regulatory subunit 1)
- PIK3R4 (phosphoinositide-3-kinase regulatory subunit 4)
- PIKFYVE (phosphoinositide kinase, FYVE-type zinc finger containing)
- PIP4K2A (phosphatidylinositol-5-phosphate 4-kinase type 2 alpha)
- PIP5K1A (phosphatidylinositol-4-phosphate 5-kinase type 1 alpha)
- PLCB1 (phospholipase C beta 1)
- PTEN (phosphatase and tensin homolog)
- SYNJ1 (synaptojanin 1)
- VAC14 (VAC14 component of PIKFYVE complex)

Identifier: PW:0002418
Parent terms: is a phosphatidylinositol metabolic pathway
